5-phospho-alpha-D-ribose 1-diphosphate biosynthesis in Nocardioides jishulii

Class: Metabolic intermediate biosynthesis. Proteins placed by automatic annotation (unreviewed entries).

Sub-pathway: 5-phospho-alpha-D-ribose 1-diphosphate from D-ribose 5-phosphate (route I)
Step 1 of 1: ribose-phosphate diphosphokinase (EC 2.7.6.1). Genes: prs (FC770_16465, A0A4U2YHF6)
  D-ribose 5-phosphate + ATP = 5-phospho-alpha-D-ribose 1-diphosphate + AMP + H(+) [RHEA:15609]
